UMP biosynthesis via de novo pathway in secondary endosymbiont of Trabutina mannipara

Class: Pyrimidine metabolism. Proteins placed by automatic annotation (unreviewed entries).

Sub-pathway: (S)-dihydroorotate from bicarbonate
Step 1 of 3: carbamoyl-phosphate synthase (glutamine-hydrolyzing) (EC 6.3.5.5); glutaminase (EC 3.5.1.2). Genes: carA (TRABTM_A_00730, A0A1C3L3T1)
  hydrogencarbonate + L-glutamine + 2 ATP + H2O = carbamoyl phosphate + L-glutamate + 2 ADP + phosphate + 2 H(+) [RHEA:18633]
  L-glutamine + H2O = L-glutamate + NH4(+) [RHEA:15889]
Step 1 of 3: carbamoyl-phosphate synthase (glutamine-hydrolyzing) (EC 6.3.5.5); carbamoyl-phosphate synthase (ammonia) (EC 6.3.4.16). Genes: carB (TRABTM_A_00720, A0A1C3L3T3)
  hydrogencarbonate + L-glutamine + 2 ATP + H2O = carbamoyl phosphate + L-glutamate + 2 ADP + phosphate + 2 H(+) [RHEA:18633]
  hydrogencarbonate + NH4(+) + 2 ATP = carbamoyl phosphate + 2 ADP + phosphate + 2 H(+) [RHEA:18029]
